Malonyl-CoA biosynthesis in Candidatus Thiodictyon syntrophicum

Class: Lipid metabolism. Proteins placed by automatic annotation (unreviewed entries).

Sub-pathway: malonyl-CoA from acetyl-CoA
Step 1 of 1: biotin carboxylase (EC 6.3.4.14). Genes: THSYN_28630 (A0A2K8UG12)
  N(6)-biotinyl-L-lysyl-[protein] + hydrogencarbonate + ATP = N(6)-carboxybiotinyl-L-lysyl-[protein] + ADP + phosphate + H(+) [RHEA:13501]
Step 1 of 1: acetyl-CoA carboxytransferase (EC 2.1.3.15). Genes: accA (THSYN_08485, A0A2K8U5X3), accD (THSYN_10830, A0A2K8U7K0)
  N(6)-carboxybiotinyl-L-lysyl-[protein] + acetyl-CoA = N(6)-biotinyl-L-lysyl-[protein] + malonyl-CoA [RHEA:54728]
